# Protein biosynthesis > organelle machinery > plastidial ribosome > plastidial ribosome-associated proteins > ribosome biogenesis factor (CRASS)

Organism: Arabidopsis thaliana
Source: MapMan bin assignment (PLAZA 5.0)

Genes assigned to this bin (1):
- AT5G14910 (Heavy metal transport/detoxification superfamily protein)

Identifier: 17.7.2.3.3
Parent bin: Protein biosynthesis > organelle machinery > plastidial ribosome > plastidial ribosome-associated proteins
